Clusters of the STRING functional association network
Organism: Arachis hypogaea

Mixed, incl. Regulation of TP53 Activity through Acetylation, and Oxidoreductase family, C-terminal alpha/beta domain: Ahy_B10g102328, Ahy_B09g098457, Ahy_B09g098686, Ahy_B07g087357, Ahy_B06g082701, Ahy_B04g070600, Ahy_B03g063216, Ahy_B02g058008, Ahy_B01g051435, Ahy_B01g051563, Ahy_B01g054900, Ahy_B01g056082, Ahy_A08g038885, Ahy_A04g018557, Ahy_A04g020391, Ahy_A04g020912, Ahy_A03g015075, Ahy_A03g015646, Ahy_A01g003083, Ahy_A01g004210
Mixed, incl. Regulation of TP53 Activity through Acetylation, and Oxidoreductase family, C-terminal alpha/beta domain: Ahy_B09g098457, Ahy_B09g098686, Ahy_B07g087357, Ahy_B06g082701, Ahy_B03g063216, Ahy_B02g058008, Ahy_B01g051563, Ahy_B01g054900, Ahy_A04g018557, Ahy_A04g020912, Ahy_A03g015075, Ahy_A03g015646, Ahy_A01g004210
Mixed, incl. Oxidoreductase family, C-terminal alpha/beta domain, and Regulation of TP53 Activity through Acetylation: Ahy_B09g098686, Ahy_B06g082701, Ahy_B01g051563, Ahy_B01g054900, Ahy_A03g015075, Ahy_A03g015646, Ahy_A01g004210
Regulation of TP53 Activity through Acetylation, and NET domain: Ahy_B04g070600, Ahy_B01g051435, Ahy_B01g056082, Ahy_A04g020391, Ahy_A01g003083
Mixed, incl. PHD finger protein 12, and Positive regulation of circadian rhythm: Ahy_B10g106204, Ahy_B09g100000, Ahy_B09g100128, Ahy_B04g069627, Ahy_B01g052411, Ahy_A09g042214, Ahy_A09g042361, Ahy_A07g033968, Ahy_A04g020951, Ahy_A04g021071, Ahy_A02g009455, Ahy_A01g001245, Ahy_A01g004777
PHD finger protein 12, and Basal transcription factors: Ahy_B09g100000, Ahy_B09g100128, Ahy_B04g069627, Ahy_B01g052411, Ahy_A09g042214, Ahy_A09g042361
Mixed, incl. Proton-coupled neutral amino acid transporters, and Costars domain: A0A444WPE7, A0A444WV04, Ahy_B10g100365, Ahy_B10g102287, Ahy_B08g092938, Ahy_B05g079123, Ahy_B03g063336, Ahy_B02g061077, Ahy_A10g050046, Ahy_A08g040098, Ahy_A07g031778, Ahy_A06g026919, Ahy_A06g030731, Ahy_A04g019822, Ahy_A03g011819, Ahy_A01g000428, Ahy_A01g003855
Mixed, incl. Proton-coupled neutral amino acid transporters, and Costars domain: A0A444WV04, Ahy_B10g100365, Ahy_B10g102287, Ahy_B08g092938, Ahy_B05g079123, Ahy_B03g063336, Ahy_A10g050046, Ahy_A07g031778, Ahy_A06g026919, Ahy_A06g030731, Ahy_A04g019822
Proton-coupled neutral amino acid transporters, and Protein phosphatase PTC7 homolog: A0A444WV04, Ahy_B08g092938, Ahy_A10g050046, Ahy_A06g030731, Ahy_A04g019822
Amino acid transporter, transmembrane domain, and ABC-transporter, N-terminal domain: Ahy_B10g101640, Ahy_B10g101637, Ahy_B10g102706, Ahy_B09g094756, Ahy_B09g094992, Ahy_B09g100096, Ahy_B09g099773, Ahy_B08g089120, Ahy_B08g088984, Ahy_B08g089259, Ahy_B08g089516, Ahy_B07g087901, Ahy_B07g088107, Ahy_B06g079921, Ahy_B06g084855, Ahy_B06g084857, Ahy_B06g084854, Ahy_B06g085352, Ahy_B06g085360, Ahy_B05g076423, Ahy_B04g072058, Ahy_B04g072055, Ahy_B04g072897, Ahy_B04g073439, Ahy_B03g066815, Ahy_B03g067688, Ahy_B03g067933, Ahy_B03g067952, Ahy_B02g058707, Ahy_B02g061140, Ahy_B01g051972, Ahy_B01g054688, Ahy_A10g047209, Ahy_A10g049724, Ahy_A10g050547, Ahy_A09g041959, Ahy_A08g040972, Ahy_A08g041047, Ahy_A08g041065, Ahy_A07g031774, Ahy_A07g031967, Ahy_A07g033640, Ahy_A07g036212, Ahy_A07g037321, Ahy_A06g026406, Ahy_A06g026400, Ahy_A06g026404, Ahy_A06g026424, Ahy_A06g029808, Ahy_A04g017413, Ahy_A04g018215, Ahy_A04g019337, Ahy_A03g016441, Ahy_A02g006801, Ahy_A02g007195, Ahy_A02g008764, Ahy_A02g009298, Ahy_A02g009904, Ahy_A01g000259, Ahy_A01g002273
Amino acid transporter, transmembrane domain, and BSD domain: Ahy_B10g101640, Ahy_B10g101637, Ahy_B10g102706, Ahy_B09g099773, Ahy_B08g089120, Ahy_B08g089259, Ahy_B08g089516, Ahy_B07g087901, Ahy_B06g079921, Ahy_B06g084855, Ahy_B06g084857, Ahy_B06g084854, Ahy_B06g085352, Ahy_B06g085360, Ahy_B04g072058, Ahy_B04g072055, Ahy_B04g072897, Ahy_B03g066815, Ahy_B03g067688, Ahy_B03g067933, Ahy_B03g067952, Ahy_B02g061140, Ahy_B01g054688, Ahy_A10g047209, Ahy_A10g049724, Ahy_A10g050547, Ahy_A09g041959, Ahy_A08g040972, Ahy_A08g041047, Ahy_A08g041065, Ahy_A07g031967, Ahy_A07g033640, Ahy_A07g037321, Ahy_A06g026406, Ahy_A06g026400, Ahy_A06g026404, Ahy_A06g026424, Ahy_A06g029808, Ahy_A04g017413, Ahy_A04g019337, Ahy_A03g016441, Ahy_A02g006801, Ahy_A02g007195, Ahy_A02g008764, Ahy_A02g009904, Ahy_A01g000259, Ahy_A01g002273
Amino acid transporter, transmembrane domain, and High-affinity nitrate transporter: Ahy_B10g101637, Ahy_B10g102706, Ahy_B09g099773, Ahy_B08g089120, Ahy_B08g089259, Ahy_B07g087901, Ahy_B06g079921, Ahy_B06g084855, Ahy_B06g084857, Ahy_B06g084854, Ahy_B06g085352, Ahy_B06g085360, Ahy_B04g072058, Ahy_B04g072055, Ahy_B04g072897, Ahy_B03g066815, Ahy_B03g067688, Ahy_B03g067933, Ahy_B02g061140, Ahy_B01g054688, Ahy_A10g047209, Ahy_A10g049724, Ahy_A10g050547, Ahy_A09g041959, Ahy_A08g041047, Ahy_A08g041065, Ahy_A07g031967, Ahy_A07g033640, Ahy_A07g037321, Ahy_A06g026406, Ahy_A06g026400, Ahy_A06g026404, Ahy_A06g026424, Ahy_A06g029808, Ahy_A04g017413, Ahy_A04g019337, Ahy_A03g016441, Ahy_A02g006801, Ahy_A02g007195, Ahy_A02g009904, Ahy_A01g002273
Amino acid transporter, transmembrane domain, and Protein of unknown function DUF716: Ahy_B10g101637, Ahy_B10g102706, Ahy_B09g099773, Ahy_B08g089120, Ahy_B07g087901, Ahy_B06g079921, Ahy_B06g084855, Ahy_B06g084857, Ahy_B06g084854, Ahy_B06g085352, Ahy_B06g085360, Ahy_B04g072058, Ahy_B04g072055, Ahy_B04g072897, Ahy_B03g066815, Ahy_B03g067688, Ahy_B03g067933, Ahy_B02g061140, Ahy_B01g054688, Ahy_A10g049724, Ahy_A10g050547, Ahy_A08g041047, Ahy_A08g041065, Ahy_A07g031967, Ahy_A07g033640, Ahy_A07g037321, Ahy_A06g026406, Ahy_A06g026400, Ahy_A06g026424, Ahy_A06g029808, Ahy_A04g017413, Ahy_A04g019337, Ahy_A03g016441, Ahy_A02g006801, Ahy_A02g007195, Ahy_A02g009904
Amino acid transporter, transmembrane domain: Ahy_B10g101637, Ahy_B10g102706, Ahy_B08g089120, Ahy_B07g087901, Ahy_B06g079921, Ahy_B06g084857, Ahy_B06g084854, Ahy_B06g085352, Ahy_B04g072058, Ahy_B04g072055, Ahy_B04g072897, Ahy_B03g066815, Ahy_B03g067688, Ahy_B03g067933, Ahy_B02g061140, Ahy_B01g054688, Ahy_A10g049724, Ahy_A08g041047, Ahy_A08g041065, Ahy_A07g031967, Ahy_A07g033640, Ahy_A07g037321, Ahy_A06g026406, Ahy_A06g026400, Ahy_A06g026424, Ahy_A06g029808, Ahy_A04g017413, Ahy_A04g019337, Ahy_A03g016441, Ahy_A02g006801, Ahy_A02g007195
Muscle contraction, and Myosin filament: Ahy_B10g101799, Ahy_B10g102526, Ahy_B10g104156, Ahy_B10g105056, Ahy_B10g105430, Ahy_B10g105539, Ahy_B10g106105, Ahy_B09g096204, Ahy_B09g097293, Ahy_B08g090013, Ahy_B07g088686, Ahy_B06g081122, Ahy_B06g082286, Ahy_B06g082878, Ahy_B05g075404, Ahy_B05g076599, Ahy_B05g076738, Ahy_B05g077456, Ahy_B04g070597, Ahy_B04g070875, Ahy_B03g062393, Ahy_B03g065929, Ahy_B03g066699, Ahy_B01g051422, Ahy_B01g051793, Ahy_B01g052381, Ahy_B01g055566, Ahy_A10g048048, Ahy_A10g048045, Ahy_A10g049003, Ahy_A09g041937, Ahy_A07g031271, Ahy_A07g031541, Ahy_A07g036271, Ahy_A06g026857, Ahy_A06g027442, Ahy_A06g027908, Ahy_A06g029307, Ahy_A06g030436, Ahy_A05g022114, Ahy_A04g018924, Ahy_A03g011896, Ahy_A03g013929, Ahy_A03g014139, Ahy_A02g008824, Ahy_A01g004008, Ahy_A01g004042, Ahy_A01g004766
Transmembrane amino acid transporter protein, and Tryptophan/tyrosine permease family: Ahy_B10g101637, Ahy_B10g102706, Ahy_B08g089120, Ahy_B07g087901, Ahy_B06g084857, Ahy_B06g084854, Ahy_B04g072058, Ahy_B04g072055, Ahy_B04g072897, Ahy_B03g066815, Ahy_B03g067688, Ahy_B03g067933, Ahy_B02g061140, Ahy_B01g054688, Ahy_A10g049724, Ahy_A07g031967, Ahy_A07g033640, Ahy_A07g037321, Ahy_A06g026406, Ahy_A06g026400, Ahy_A06g029808, Ahy_A04g017413, Ahy_A04g019337, Ahy_A03g016441, Ahy_A02g006801, Ahy_A02g007195
Transmembrane amino acid transporter protein: Ahy_B10g102706, Ahy_B07g087901, Ahy_B06g084854, Ahy_B04g072897, Ahy_B03g067933, Ahy_B02g061140, Ahy_A10g049724, Ahy_A07g031967, Ahy_A07g033640, Ahy_A06g029808, Ahy_A04g019337, Ahy_A03g016441, Ahy_A02g006801
Transmembrane amino acid transporter protein: Ahy_B04g072897, Ahy_B03g067933, Ahy_B02g061140, Ahy_A10g049724, Ahy_A07g031967, Ahy_A07g033640, Ahy_A03g016441
Mixed, incl. Transmembrane amino acid transporter protein, and Response to herbicide: Ahy_B08g089120, Ahy_B04g072058, Ahy_B04g072055, Ahy_B03g066815, Ahy_B03g067688, Ahy_B01g054688, Ahy_A07g037321, Ahy_A06g026406, Ahy_A06g026400, Ahy_A04g017413, Ahy_A02g007195
Mixed, incl. Acidic amino acid transport, and Monosaccharide transmembrane transporter activity: Ahy_B08g089120, Ahy_B04g072058, Ahy_A07g037321, Ahy_A06g026406, Ahy_A04g017413
Muscle contraction, and Myosin filament: Ahy_B10g102526, Ahy_B10g104156, Ahy_B10g105056, Ahy_B10g105430, Ahy_B10g105539, Ahy_B09g096204, Ahy_B09g097293, Ahy_B07g088686, Ahy_B06g081122, Ahy_B06g082878, Ahy_B05g075404, Ahy_B05g076599, Ahy_B05g076738, Ahy_B05g077456, Ahy_B04g070597, Ahy_B04g070875, Ahy_B03g062393, Ahy_B03g065929, Ahy_B03g066699, Ahy_B01g051422, Ahy_B01g052381, Ahy_B01g055566, Ahy_A10g048048, Ahy_A10g048045, Ahy_A10g049003, Ahy_A09g041937, Ahy_A07g031271, Ahy_A07g031541, Ahy_A07g036271, Ahy_A06g026857, Ahy_A06g027442, Ahy_A06g027908, Ahy_A06g029307, Ahy_A06g030436, Ahy_A05g022114, Ahy_A04g018924, Ahy_A03g011896, Ahy_A03g013929, Ahy_A03g014139, Ahy_A02g008824, Ahy_A01g004008, Ahy_A01g004042, Ahy_A01g004766
Mixed, incl. Respiratory supercomplex factor 2, mitochondrial, and Protein of unknown function (DUF3755): Ahy_B09g100096, Ahy_B05g076423, Ahy_B04g073439, Ahy_A07g031774, Ahy_A04g018215, Ahy_A02g009298
Muscle contraction, and Myosin filament: Ahy_B10g105056, Ahy_B10g105539, Ahy_B09g096204, Ahy_B09g097293, Ahy_B07g088686, Ahy_B06g081122, Ahy_B06g082878, Ahy_B05g075404, Ahy_B05g076599, Ahy_B05g076738, Ahy_B05g077456, Ahy_B04g070597, Ahy_B04g070875, Ahy_B03g062393, Ahy_B03g065929, Ahy_B03g066699, Ahy_B01g051422, Ahy_B01g052381, Ahy_A10g048048, Ahy_A10g048045, Ahy_A10g049003, Ahy_A09g041937, Ahy_A07g031271, Ahy_A07g031541, Ahy_A07g036271, Ahy_A06g026857, Ahy_A06g027442, Ahy_A06g027908, Ahy_A06g030436, Ahy_A05g022114, Ahy_A04g018924, Ahy_A03g011896, Ahy_A03g013929, Ahy_A03g014139, Ahy_A02g008824, Ahy_A01g004008, Ahy_A01g004042, Ahy_A01g004766
Metal-nicotianamine transporter YSL-like, and Transmembrane amino acid transporter protein: Ahy_B10g101110, Ahy_B10g103739, Ahy_B09g097477, Ahy_B09g097663, Ahy_B09g100042, Ahy_B08g089119, Ahy_B08g089253, Ahy_B08g091783, Ahy_B08g093972, Ahy_B06g079917, Ahy_B06g080529, Ahy_B06g084695, Ahy_B05g074375, Ahy_B05g074379, Ahy_B05g074376, Ahy_B05g076669, Ahy_B05g077283, Ahy_B05g077284, Ahy_B05g079199, Ahy_B03g063772, Ahy_B03g064355, Ahy_B01g051974, Ahy_B01g051976, Ahy_A09g042255, Ahy_A09g042634, Ahy_A09g043880, Ahy_A08g037944, Ahy_A08g038270, Ahy_A08g038665, Ahy_A08g038703, Ahy_A08g039421, Ahy_A08g040071, Ahy_A08g040971, Ahy_A07g031097, Ahy_A07g033269, Ahy_A07g033770, Ahy_A07g035177, Ahy_A06g027026, Ahy_A06g029657, Ahy_A06g030212, Ahy_A06g030225, Ahy_A05g021686, Ahy_A05g023608, Ahy_A05g023610, Ahy_A04g021115, Ahy_A03g015188, Ahy_A03g016427, Ahy_A03g016705, Ahy_A01g004178, Ahy_A01g004517, Ahy_A01g004512
Metal-nicotianamine transporter YSL-like, and Transmembrane amino acid transporter protein: Ahy_B10g101110, Ahy_B10g103739, Ahy_B09g097477, Ahy_B09g100042, Ahy_B08g089119, Ahy_B08g089253, Ahy_B08g091783, Ahy_B08g093972, Ahy_B06g079917, Ahy_B06g080529, Ahy_B06g084695, Ahy_B05g074375, Ahy_B05g074379, Ahy_B05g074376, Ahy_B05g076669, Ahy_B05g077283, Ahy_B05g077284, Ahy_B05g079199, Ahy_B03g063772, Ahy_B03g064355, Ahy_B01g051974, Ahy_B01g051976, Ahy_A09g042255, Ahy_A09g042634, Ahy_A08g037944, Ahy_A08g038270, Ahy_A08g038665, Ahy_A08g038703, Ahy_A08g039421, Ahy_A08g040971, Ahy_A07g031097, Ahy_A07g033269, Ahy_A07g033770, Ahy_A07g035177, Ahy_A06g027026, Ahy_A06g029657, Ahy_A06g030225, Ahy_A05g021686, Ahy_A05g023608, Ahy_A05g023610, Ahy_A04g021115, Ahy_A03g015188, Ahy_A03g016427, Ahy_A03g016705, Ahy_A01g004178
Mixed, incl. Metal-nicotianamine transporter YSL-like, and Allantoin transport: Ahy_B10g103739, Ahy_B09g097477, Ahy_B09g100042, Ahy_B08g089119, Ahy_B08g089253, Ahy_B08g091783, Ahy_B08g093972, Ahy_B06g079917, Ahy_B06g084695, Ahy_B05g074375, Ahy_B05g074379, Ahy_B05g074376, Ahy_B05g077283, Ahy_B05g077284, Ahy_B03g063772, Ahy_B03g064355, Ahy_B01g051976, Ahy_A09g042255, Ahy_A09g042634, Ahy_A08g037944, Ahy_A08g038703, Ahy_A08g039421, Ahy_A08g040971, Ahy_A07g031097, Ahy_A07g033269, Ahy_A07g033770, Ahy_A06g029657, Ahy_A06g030225, Ahy_A05g023608, Ahy_A05g023610, Ahy_A03g016705, Ahy_A01g004178
Mixed, incl. Metal-nicotianamine transporter YSL-like, and Allantoin transport: Ahy_B10g103739, Ahy_B09g100042, Ahy_B08g089119, Ahy_B08g089253, Ahy_B08g091783, Ahy_B08g093972, Ahy_B06g079917, Ahy_B06g084695, Ahy_B05g074375, Ahy_B05g074379, Ahy_B05g074376, Ahy_B05g077283, Ahy_B05g077284, Ahy_B03g063772, Ahy_B03g064355, Ahy_B01g051976, Ahy_A09g042255, Ahy_A09g042634, Ahy_A08g037944, Ahy_A08g038703, Ahy_A08g039421, Ahy_A07g033269, Ahy_A07g033770, Ahy_A06g029657, Ahy_A05g023608, Ahy_A01g004178
Mixed, incl. Metal-nicotianamine transporter YSL-like, and Allantoin transport: Ahy_B10g103739, Ahy_B09g100042, Ahy_B08g089119, Ahy_B08g089253, Ahy_B08g091783, Ahy_B08g093972, Ahy_B06g084695, Ahy_B05g074375, Ahy_B05g074379, Ahy_B05g074376, Ahy_B05g077283, Ahy_B05g077284, Ahy_B03g064355, Ahy_B01g051976, Ahy_A09g042255, Ahy_A09g042634, Ahy_A08g038703, Ahy_A08g039421, Ahy_A07g033269, Ahy_A06g029657, Ahy_A05g023608
Mixed, incl. Metal-nicotianamine transporter YSL-like, and Allantoin transport: Ahy_B10g103739, Ahy_B08g089119, Ahy_B08g089253, Ahy_B08g093972, Ahy_B05g074379, Ahy_B05g077283, Ahy_B05g077284, Ahy_B03g064355, Ahy_B01g051976, Ahy_A07g033269, Ahy_A06g029657, Ahy_A05g023608
Mixed, incl. Allantoin transport, and Metal-nicotianamine transporter YSL-like: Ahy_B10g103739, Ahy_B08g089119, Ahy_B05g077283, Ahy_B05g077284, Ahy_B03g064355, Ahy_B01g051976, Ahy_A05g023608
Smooth Muscle Contraction, and Muscle contraction: Ahy_B10g105056, Ahy_B10g105539, Ahy_B09g096204, Ahy_B07g088686, Ahy_B06g081122, Ahy_B06g082878, Ahy_B05g075404, Ahy_B05g076599, Ahy_B05g076738, Ahy_B05g077456, Ahy_B04g070597, Ahy_B04g070875, Ahy_B03g062393, Ahy_B03g066699, Ahy_B01g051422, Ahy_B01g052381, Ahy_A10g048048, Ahy_A10g048045, Ahy_A10g049003, Ahy_A09g041937, Ahy_A07g031271, Ahy_A07g036271, Ahy_A06g026857, Ahy_A06g027442, Ahy_A06g027908, Ahy_A05g022114, Ahy_A04g018924, Ahy_A03g011896, Ahy_A03g013929, Ahy_A03g014139, Ahy_A01g004008, Ahy_A01g004042, Ahy_A01g004766
Allantoin transport, and Metal-nicotianamine transporter YSL-like: Ahy_B09g100042, Ahy_B08g091783, Ahy_B05g074375, Ahy_B05g074376, Ahy_A09g042255
Mixed, incl. Tryptophan transport, and Allantoin transport: Ahy_B10g101110, Ahy_B05g076669, Ahy_B05g079199, Ahy_A08g038270, Ahy_A08g038665, Ahy_A07g035177, Ahy_A06g027026, Ahy_A05g021686, Ahy_A04g021115, Ahy_A03g015188
Mixed, incl. Protein DMP, and Linoleate 9S-lipoxygenase activity: Ahy_B10g101110, Ahy_B05g076669, Ahy_A07g035177, Ahy_A06g027026, Ahy_A05g021686
Mixed, incl. Smooth Muscle Contraction, and Myosin filament: Ahy_B10g105056, Ahy_B09g096204, Ahy_B07g088686, Ahy_B06g081122, Ahy_B06g082878, Ahy_B05g075404, Ahy_B05g076599, Ahy_B05g076738, Ahy_B04g070597, Ahy_B04g070875, Ahy_B03g066699, Ahy_B01g051422, Ahy_B01g052381, Ahy_A10g048048, Ahy_A10g048045, Ahy_A09g041937, Ahy_A07g031271, Ahy_A07g036271, Ahy_A06g026857, Ahy_A06g027442, Ahy_A06g027908, Ahy_A05g022114, Ahy_A03g011896, Ahy_A03g013929, Ahy_A03g014139, Ahy_A01g004008, Ahy_A01g004042, Ahy_A01g004766
Tryptophan/tyrosine permease family, and ABC-transporter, N-terminal domain: Ahy_B09g098916, Ahy_B09g098775, Ahy_A09g041343, Ahy_A09g042602, Ahy_A06g028114
Mixed, incl. Organic anion transporters, and Inositol oxygenase: Ahy_B10g100805, Ahy_B10g100979, Ahy_B10g105103, Ahy_B07g086811, Ahy_B06g080364, Ahy_B06g084964, Ahy_B04g072836, Ahy_B04g073260, Ahy_B03g062229, Ahy_B03g062555, Ahy_B03g062557, Ahy_B03g064742, Ahy_B03g066131, Ahy_B02g057292, Ahy_B02g061181, Ahy_B01g051791, Ahy_B01g055218, Ahy_B01g055292, Ahy_A09g043465, Ahy_A07g032965, Ahy_A07g036718, Ahy_A07g036862, Ahy_A06g029913, Ahy_A05g023329, Ahy_A04g017649, Ahy_A04g019408, Ahy_A03g010574, Ahy_A03g010889, Ahy_A03g011777, Ahy_A03g013153, Ahy_A03g014571, Ahy_A02g006750, Ahy_A02g010043, Ahy_A01g001342, Ahy_A01g001284, Ahy_A01g004434
Organic anion transporters, and Inositol oxygenase: Ahy_B10g100805, Ahy_B10g105103, Ahy_B07g086811, Ahy_B04g072836, Ahy_B03g064742, Ahy_B03g066131, Ahy_B02g057292, Ahy_B02g061181, Ahy_B01g051791, Ahy_B01g055218, Ahy_B01g055292, Ahy_A09g043465, Ahy_A07g032965, Ahy_A07g036718, Ahy_A07g036862, Ahy_A05g023329, Ahy_A04g019408, Ahy_A03g011777, Ahy_A03g013153, Ahy_A03g014571, Ahy_A02g006750, Ahy_A02g010043, Ahy_A01g001342, Ahy_A01g001284, Ahy_A01g004434
Organic anion transporters, and Inositol oxygenase: Ahy_B10g105103, Ahy_B07g086811, Ahy_B04g072836, Ahy_B03g064742, Ahy_B03g066131, Ahy_B02g057292, Ahy_B01g055218, Ahy_B01g055292, Ahy_A09g043465, Ahy_A07g032965, Ahy_A07g036718, Ahy_A07g036862, Ahy_A05g023329, Ahy_A04g019408, Ahy_A03g013153, Ahy_A03g014571, Ahy_A02g010043, Ahy_A01g001342, Ahy_A01g001284
Organic anion transporters, and Macromolecule depalmitoylation: Ahy_B10g105103, Ahy_B03g066131, Ahy_B02g057292, Ahy_B01g055218, Ahy_B01g055292, Ahy_A09g043465, Ahy_A07g036862, Ahy_A03g014571, Ahy_A02g010043, Ahy_A01g001342, Ahy_A01g001284
